Organism: Caloranaerobacter azorensis DSM 13643. Proteins placed by automatic annotation (unreviewed entries).

Sub-pathway: D-fructose 6-phosphate from N-acetylneuraminate
Step 5 of 5: glucosamine-6-phosphate deaminase (EC 3.5.99.6). Genes: nagB (SAMN02745135_01946, A0A1M5VHZ2)
  alpha-D-glucosamine 6-phosphate + H2O = beta-D-fructose 6-phosphate + NH4(+) [RHEA:12172]

Pathway: N-acetylneuraminate degradation (amino-sugar metabolism) in Caloranaerobacter azorensis DSM 13643.
